# C5-Branched dibasic acid metabolism - Variovorax paradoxus B4
KEGG pathway vpd00660
Organism: Variovorax paradoxus B4 (Prokaryotes > Bacteria > Betaproteobacteria > Variovorax)
Derived from the reference map by orthology, which does not show that the pathway is active here.
Class: Metabolism > Carbohydrate metabolism

## Isoleucine biosynthesis, pyruvate => 2-oxobutanoate (module M00535, partly present)
1. Pyruvate => (R)-2-Methylmalate. Reaction R07399. No gene is listed for this step.
2. (R)-2-Methylmalate <=> 2-Methylmaleate. (R)-2-Methylmalate <=> 2-Methylmaleate + H2O (R03896, EC 4.2.1.35). Catalysed by 3-isopropylmalate/(R)-2-methylmalate dehydratase large subunit: leuC1 (VAPA_1c08590), leuC2 (VAPA_1c15150), leuC (VAPA_2c09610); 3-isopropylmalate/(R)-2-methylmalate dehydratase small subunit: leuD1 (VAPA_1c08600), leuD2 (VAPA_1c15140), leuD (VAPA_2c09620).
3. 2-Methylmaleate <=> D-erythro-3-Methylmalate. 2-Methylmaleate + H2O <=> D-erythro-3-Methylmalate (R03898, EC 4.2.1.35). Catalysed by 3-isopropylmalate/(R)-2-methylmalate dehydratase large subunit: leuC1, leuC2, leuC; 3-isopropylmalate/(R)-2-methylmalate dehydratase small subunit: leuD1, leuD2, leuD.
4. D-erythro-3-Methylmalate <=> 2-Oxobutanoate. 2-Oxobutanoate + CO2 + NADH + H+ <=> D-erythro-3-Methylmalate + NAD+ (R00994, EC 1.1.1.85). Catalysed by 3-isopropylmalate dehydrogenase: leuB (VAPA_1c15130), VAPA_2c01420.

## Further reactions
  Pyruvate => Parapyruvate. Parapyruvate <=> 2 Pyruvate (R00008, EC 4.1.3.17). Catalysed by 4-hydroxy-4-methyl-2-oxoglutarate aldolase: VAPA_2c01460, VAPA_2c03100.
  Pyruvate => (S)-2-Acetolactate. (S)-2-Acetolactate + CO2 <=> 2 Pyruvate (R00226, EC 2.2.1.6). Catalysed by acetolactate synthase I/II/III large subunit: VAPA_1c03780, ilvB (VAPA_1c19580), ilvI1 (VAPA_1c21760), VAPA_1c22620, ilvI2 (VAPA_1c25070), VAPA_1c32540; acetolactate synthase I/III small subunit: ilvH (VAPA_1c25080).
  Itaconate <=> Itaconyl-CoA. ATP + Itaconate + CoA <=> ADP + Orthophosphate + Itaconyl-CoA (R02404, EC 6.2.1.5). Catalysed by succinyl-CoA synthetase alpha subunit: sucD2 (VAPA_1c46590), sucD3 (VAPA_1c53990); succinyl-CoA synthetase beta subunit: sucC1 (VAPA_1c46600), sucC2 (VAPA_1c54000).
  Itaconyl-CoA <=> Itaconate. Succinyl-CoA + Itaconate <=> Succinate + Itaconyl-CoA (R02407, EC 2.8.3.-). Catalysed by itaconate CoA-transferase: VAPA_1c21480, VAPA_2c05860.
  (S)-2-Methylmalate <=> (3S)-Citramalyl-CoA. Succinyl-CoA + (S)-2-Methylmalate <=> Succinate + (3S)-Citramalyl-CoA (R03154, EC 2.8.3.22). Catalysed by itaconate CoA-transferase: VAPA_1c21480, VAPA_2c05860.
